One subsystem of EMBL GEMs Corynebacterium imitans DSM 44264, a genome-scale metabolic model of Corynebacterium imitans DSM 44264: 4 reactions and 1 gene.
The model file names no subsystems; reactions are grouped by the subsystem or pathway that their identifiers have in BiGG, VMH, KEGG or MetaCyc, so a group may be only a fragment of its pathway.

1. Galactose 1 phosphate uridylyltransferase, EC 2.7.7.64
   Alpha-D-Galactose 1-phosphate + H+ + UTP <=> Diphosphate + UDPgalactose  (cytosol)
   Genes: WP_038591321.1

2. Raffinose galactohydrolase, EC 3.2.1.22
   H2O + Raffinose => D-Galactose + Sucrose  (cytosol)

3. Beta-glucuronidase (tryptophanyl)
   H2O + Tryptophanyl-beta-D-glucuronide => D-Glucuronate + H+ + L-Tryptophan  (cytosol)

4. Glucuronosyltransferase (tryptophanyl)
   L-Tryptophan + UDP-D-glucuronate <=> UDP + Tryptophanyl-beta-D-glucuronide  (cytosol)

Subsystem: Galactose metabolism